# Exopolysaccharide biosynthesis - Solidesulfovibrio carbinolicus
KEGG pathway dcb00543
Organism: Solidesulfovibrio carbinolicus (Prokaryotes > Bacteria > Thermodesulfobacteriota > Solidesulfovibrio)
The steps and any description are KEGG's general ones. This genome's genes are matched to them by orthology.
Class: Metabolism > Glycan biosynthesis and metabolism

Genes
C3Y92_17940: undecaprenyl/decaprenyl-phosphate alpha-N-acetylglucosaminyl 1-phosphate transferase [K02851; EC 2.7.8.33, 2.7.8.35]
C3Y92_03040: MBOAT family protein [K19294]
C3Y92_03540: MBOAT family protein [K19294]
C3Y92_16210: MBOAT family protein [K19294]
C3Y92_03035: hypothetical protein [K19295]
C3Y92_10845: hypothetical protein [K19295]
C3Y92_16205: hypothetical protein [K19295]
C3Y92_16595: hypothetical protein [K19296]
C3Y92_07755: serine acetyltransferase [K00640; EC 2.3.1.30]
